Carbohydrate-active enzymes of one genome, by CAZy family (locus or protein name [GenBank protein]).
Glycoside Hydrolases (GH) in 38 proteins; GlycosylTransferases (GT) in 22 proteins; Polysaccharide Lyases (PL) in 1 proteins; Carbohydrate Esterases (CE) in 6 proteins; Auxiliary Activitys (AA) in 2 proteins; Carbohydrate-Binding Modules (CBM) in 19 proteins

GH1
  EN12_07575 [AKO75098.1]
GH2
  EN12_11350 (LacZ) [AKO75811.1]
GH3
  EN12_03445 [AKO74305.1]
GH4
  EN12_06280 [AKO74844.1]
GH9
  EN12_02560 [AKO74136.1]
GH13
  EN12_15225 [AKO76551.1]
  EN12_17865 [AKO77040.1]
  EN12_04465 [AKO74501.1]
GH18+CBM5
  EN12_14215 [AKO76356.1]
  EN12_05260 [AKO74650.1]
GH19+CBM5
  EN12_03810 [AKO74373.1]
GH20
  EN12_10795 [AKO75704.1]
  EN12_02550 [AKO74134.1]
GH23
  EN12_04265 [AKO74461.1]
  EN12_03480 [AKO74312.1]
  EN12_01730 [AKO73986.1]
GH23+CBM50+CBM50+CBM50
  EN12_10885 [AKO75721.1]
GH32
  EN12_16930 [AKO76864.1]
GH36
  EN12_08225 (fragment) [AKO75223.1]
  EN12_08230 (fragment) [AKO75224.1]
GH73
  EN12_10670 [AKO75679.1]
GH77
  EN12_14155 [AKO76344.1]
GH94
  EN12_02545 [AKO74133.1]
GH102
  EN12_11250 [AKO75793.1]
GH103
  EN12_09490 [AKO75463.1]
GH186
  EN12_06300 [AKO74848.1]
GHnc
  EN12_03265 [AKO74269.1]
  EN12_15235 [AKO76553.1]
  EN12_19350 [AKO77330.1]
  EN12_06945 [AKO74975.1]
  EN12_09785 [AKO75521.1]
  EN12_04650 [AKO74534.1]
GT1
  EN12_12060 [AKO75950.1]
GT2
  EN12_00525 [AKO73780.1]
  EN12_06295 [AKO74847.1]
GT4
  EN12_00680 [AKO73810.1]
  EN12_04520 [AKO74508.1]
  EN12_04545 [AKO74513.1]
GT4+CE4
  EN12_00595 [AKO73794.1]
GT5
  EN12_08405 [AKO75258.1]
GT9
  EN12_00530 [AKO73781.1]
  EN12_00580 [AKO73791.1]
  EN12_00520 [AKO73779.1]
GT19
  EN12_10930 (LpxB) [AKO75730.1]
GT26
  EN12_04555 [AKO74515.1]
GT28
  EN12_11650 (MurG) [AKO75870.1]
GT30
  EN12_00565 [AKO73788.1]
GT32
  EN12_00570 [AKO73789.1]
GT35
  EN12_14150 [AKO76343.1]
GT51
  EN12_02495 [AKO74123.1]
  EN12_12805 [AKO76091.1]
GT119
  EN12_11655 [AKO75871.1]
  EN12_04655 [AKO74535.1]
GT121
  EN12_00585 [AKO73792.1]
PLnc
  EN12_04565 [AKO74517.1]
CE4+CBM12+CBM12
  EN12_06260 [AKO74840.1]
CE9
  EN12_04865 (NagA) [AKO74576.1]
  EN12_08650 [AKO75304.1]
CE11
  EN12_20415 [AKO77535.1]
  EN12_11625 (LpxC) [AKO75865.1]
AA10+CBM5
  EN12_14725 [AKO76455.1]
AA10+CBM73
  EN12_17655 [AKO76999.1]
CBM5+CBM73+GH18
  EN12_09470 [AKO75460.1]
CBM5+GH18
  EN12_17125 [AKO76902.1]
CBM40+GH33+CBMnc+GH33
  EN12_08655 [AKO75305.1]
CBM41+CBM41
  EN12_13100 [AKO76149.1]
CBM48+GH13
  EN12_18655 [AKO77194.1]
  EN12_13105 (fragment) [AKO76150.1]
  EN12_14160 [AKO76345.1]
CBM50
  EN12_02145 [AKO74063.1]
  EN12_13915 [AKO76296.1]
CBM50+CBM50+CBM50
  EN12_01155 [AKO73886.1]

Name of this entry: Vibrio cholerae TSY216.